Fatty acids biosynthesis in Staphylococcus haemolyticus JCSC1435

Genome GCF_000009865.1 (Bacilli); 13 of 15 orthologous groups present.

- AccA, Acetyl-CoA carboxylase alpha subunit (COG0825; EC 6.4.1.2): SH_RS05995 (WP_011275524.1, 315 aa)
- AccB, Biotin carboxyl carrier protein (COG0511): SH_RS06400 (WP_011275610.1, 149 aa), SH_RS06780 (WP_011275684.1, 161 aa)
- AccC, Biotin carboxylase (COG0439; EC 6.3.4.14): SH_RS04265 (WP_011275214.1, 397 aa), SH_RS06405 (WP_011275611.1, 453 aa)
- AccD, Acetyl-CoA carboxylase beta subunit (COG0777; EC 6.4.1.2): SH_RS05990 (WP_011275523.1, 288 aa)
- FabD, Malonyl CoA-acyl carrier protein transacylase (COG0331; EC 2.3.1.39): SH_RS08205 (WP_011275969.1, 309 aa)
- FabH, 3-oxoacyl-[acyl-carrier-protein] synthase III (COG0332; EC 2.3.1.41;EC 2.3.1.180): SH_RS09595 (WP_011276240.1, 313 aa)
- FabG, 3-oxoacyl-[acyl-carrier-protein] reductase (COG1028; EC 1.1.1.100): SH_RS00720 (WP_080004918.1, 114 aa), SH_RS00955 (WP_011274539.1, 260 aa), SH_RS01050 (WP_080004919.1, 252 aa), SH_RS02295 (WP_011274823.1, 289 aa), SH_RS02720 (WP_011274915.1, 272 aa), SH_RS03385 (WP_011275051.1, 293 aa), SH_RS03710 (WP_011275118.1, 263 aa), SH_RS07950 (WP_011275919.1, 234 aa), SH_RS08200 (WP_011275968.1, 245 aa), SH_RS12800 (WP_011276885.1, 280 aa), SH_RS13865 (WP_011274763.1, 109 aa), SH_RS13870 (WP_011274764.1, 144 aa)
- FabA, 3-hydroxymyristoyl/3-hydroxydecanoyl-[acyl carrier protein] dehydratase (COG0764; EC 4.2.1.59): SH_RS04430 (WP_011275247.1, 145 aa)
- FabI, Enoyl-[acyl-carrier-protein] reductase (COG0623; EC 1.3.1.9): SH_RS09470 (WP_011276217.1, 256 aa)
- FabB, 3-oxoacyl-[acyl-carrier-protein] synthase (COG0304; EC 2.3.1.41): SH_RS09590 (WP_011276239.1, 414 aa)
- PaaJ, Acetyl-CoA acetyltransferase (COG0183; EC 2.3.1.9): SH_RS02350 (WP_011274835.1, 383 aa), SH_RS11665 (WP_011276672.1, 381 aa)
- CaiA, Acyl-CoA dehydrogenase (COG1960; EC 1.3.99.-): SH_RS03580 (WP_029376666.1, 380 aa)
- AcpP, Acyl carrier protein (COG0236): SH_RS09810 (WP_011276285.1, 78 aa)
Not found in this genome: FadB (COG1250), CaiD (COG1024)
